# Erlin2
Organism: Mus musculus (translated from human by orthology)
Evidence: text mining, prediction, high-throughput screens or automatic expansion of pathway diagrams; not curated as such by hand
Identifier: Q8BFZ9
Protein name: Erlin-2

Text-mined or predicted regulation:
1. Transcription factors without a cited paper, each regulates transcription of Erlin2: Ctcf [ARACNe-GTEx, ENCODE-proximal, PAZAR, DoRothEA confidence D]; E2f4, Ets1, Hnf4a, Mitf, Tal1 [PAZAR, DoRothEA confidence D]